# Steroid degradation - Luminiphilus sp. nBUS_16
KEGG pathway lun00984
Organism: Luminiphilus sp. nBUS_16 (Prokaryotes > Bacteria > other Gammaproteobacteria > Cellvibrionales)
Derived from the reference map by orthology, which does not show that the pathway is active here.
Only part of this genome's gene assignments is listed here.
Class: Metabolism > Xenobiotics biodegradation and metabolism

Reactions
- (3aS,4S,5R,7aS)-5-Hydroxy-7a-methyl-1-oxooctahydro-1H-indene-4-carboxyl-CoA <=> (7aS)-7a-Methyl-1,5-dioxo-2,3,5,6,7,7a-hexahydro-1H-indene-4-carboxyl-CoA (R13480). Catalysed by acyl-CoA dehydrogenase: ACMAY6_07010.
